Clusters of the STRING functional association network
Organism: Oryza nivara

Amb_all, and Polygalacturonase activity: A0A0E0FJI8, A0A0E0FPN9, A0A0E0GXE2, A0A0E0HLW4, A0A0E0I3I5, A0A0E0ISW9, A0A0E0J0A7
Beta-D-xylosidase, and Polygalacturonase activity: A0A0E0FKJ7, A0A0E0FMA4, A0A0E0FMZ3, A0A0E0G0L2, A0A0E0G3A5, A0A0E0GJJ3, A0A0E0H3H0, A0A0E0H6D8, A0A0E0HB97, A0A0E0HHL2, A0A0E0HL47, A0A0E0HPU6, A0A0E0HS61, A0A0E0HS62, A0A0E0HTE7, A0A0E0IAB6, A0A0E0J0W9, A0A0E0J0X1, A0A0E0J110, A0A0E0J113, A0A0E0J5C1, A0A0E0J5G5
Fibronectin type III-like domain, and Glycosyl hydrolases family 28: A0A0E0FKJ7, A0A0E0FMA4, A0A0E0FMZ3, A0A0E0G0L2, A0A0E0G3A5, A0A0E0GJJ3, A0A0E0H6D8, A0A0E0HB97, A0A0E0HHL2, A0A0E0HTE7, A0A0E0IAB6, A0A0E0J0W9, A0A0E0J0X1, A0A0E0J110, A0A0E0J113, A0A0E0J5G5
Fibronectin type III-like domain, and Glycoside hydrolase, family 28: A0A0E0FKJ7, A0A0E0FMA4, A0A0E0FMZ3, A0A0E0G0L2, A0A0E0G3A5, A0A0E0GJJ3, A0A0E0H6D8, A0A0E0HHL2, A0A0E0IAB6, A0A0E0J0W9, A0A0E0J113
Fibronectin type III-like domain, and Glycosyl hydrolases family 28: A0A0E0FMZ3, A0A0E0G0L2, A0A0E0GJJ3, A0A0E0HHL2, A0A0E0J0W9, A0A0E0J113
Fibronectin type III-like domain, and Polygalacturonase activity: A0A0E0FKJ7, A0A0E0FMA4, A0A0E0G3A5, A0A0E0H6D8, A0A0E0IAB6
Mixed, incl. TRAF-type zinc finger, and Regulation of reactive oxygen species biosynthetic process: A0A0E0FRR9, A0A0E0GTY2, A0A0E0GU69, A0A0E0HJF1, A0A0E0ITM8
Parallel beta-helix repeat, and Aspartyl esterase activity: A0A0E0FKJ6, A0A0E0FKM1, A0A0E0FPY3, A0A0E0FWK1, A0A0E0G4H3, A0A0E0G7V6, A0A0E0H413, A0A0E0HBX7, A0A0E0HIX9, A0A0E0HJP6, A0A0E0HXF1, A0A0E0IKB8, A0A0E0ISR9, A0A0E0IVW6, A0A0E0J6C6
Parallel beta-helix repeat, and Pectinesterase, Tyr active site: A0A0E0FKM1, A0A0E0FWK1, A0A0E0HBX7, A0A0E0HIX9, A0A0E0HJP6, A0A0E0HXF1, A0A0E0ISR9, A0A0E0IVW6
Mixed, incl. Alginate lyase, and Tyrosine-protein kinase, catalytic domain: A0A0E0FWM0, A0A0E0FWQ0, A0A0E0IS29, A0A0E0IU55, A0A0E0J771, A0A0E0J7L0
Phosphate-induced protein 1 conserved region, and Enzyme-linked receptor protein signaling pathway: A0A0E0H8H8, A0A0E0HMT4, A0A0E0HWA3, A0A0E0I2Q0, A0A0E0IGX9, A0A0E0IYX3
Mixed, incl. Oil body-associated protein-like, and Methylosome: A0A0E0FF10, A0A0E0FK12, A0A0E0FS88, A0A0E0FSM7, A0A0E0FT49, A0A0E0FTE2, A0A0E0GJQ9, A0A0E0GLR1, A0A0E0H748, A0A0E0HIP2, A0A0E0HXC8, A0A0E0I283, A0A0E0IE66, A0A0E0IQ52, A0A0E0J748, A0A0E0J7U0, A0A0E0J7U1
Mixed, incl. Oil body-associated protein-like, and Methylosome: A0A0E0FK12, A0A0E0FS88, A0A0E0FSM7, A0A0E0FT49, A0A0E0FTE2, A0A0E0GJQ9, A0A0E0GLR1, A0A0E0H748, A0A0E0HIP2, A0A0E0I283, A0A0E0IE66, A0A0E0IQ52
Oil body-associated protein-like, and Response to freezing: A0A0E0FK12, A0A0E0FSM7, A0A0E0FT49, A0A0E0GLR1, A0A0E0HIP2
Mixed, incl. FBD, and DYW domain: A0A0E0FF10, A0A0E0HXC8, A0A0E0J748, A0A0E0J7U0, A0A0E0J7U1
Mixed, incl. Notch signaling pathway, and Peptidase S54, rhomboid domain: A0A0E0FG58, A0A0E0FGU5, A0A0E0FK13, A0A0E0FU40, A0A0E0FWZ7, A0A0E0FZ46, A0A0E0G054, A0A0E0G0F7, A0A0E0G4U1, A0A0E0GBQ3, A0A0E0GLG7, A0A0E0GM30, A0A0E0GNA7, A0A0E0GQC9, A0A0E0HB65, A0A0E0HIZ0, A0A0E0HK44, A0A0E0I7Z1, A0A0E0IH50, A0A0E0ISI1
Notch signaling pathway, and Cell-cell adhesion via plasma-membrane adhesion molecules: A0A0E0FG58, A0A0E0FGU5, A0A0E0FK13, A0A0E0FU40, A0A0E0FZ46, A0A0E0G0F7, A0A0E0G4U1, A0A0E0GM30, A0A0E0GQC9, A0A0E0HIZ0, A0A0E0I7Z1, A0A0E0IH50
Notch signaling pathway, and Cell-cell adhesion via plasma-membrane adhesion molecules: A0A0E0FGU5, A0A0E0FK13, A0A0E0FU40, A0A0E0FZ46, A0A0E0G4U1, A0A0E0HIZ0, A0A0E0IH50
Mixed, incl. Histone H3-K9 trimethylation, and Serine hydrolase FSH: A0A0E0FMZ0, A0A0E0H0C8, A0A0E0H1J0, A0A0E0H8Y5, A0A0E0HEB2, A0A0E0ICF7
Mostly uncharacterized, incl. Coiled-coil domain-containing protein SCD2-like, and Laforin-like, dual specificity phosphatase domain: A0A0E0FFA9, A0A0E0FFY4, A0A0E0FL66, A0A0E0FNA7, A0A0E0FT28, A0A0E0FTR5, A0A0E0FWD3, A0A0E0G1M4, A0A0E0GHX1, A0A0E0GLZ9, A0A0E0GTF0, A0A0E0GZM9, A0A0E0GZQ4, A0A0E0H6A2, A0A0E0H9D9, A0A0E0HQ42, A0A0E0HWD2, A0A0E0I118, A0A0E0I4J1, A0A0E0IB66, A0A0E0II33, A0A0E0IJL8, A0A0E0IXX1, A0A0E0J1S4, A0A0E0J2H4, A0A0E0J4R7, A0A0E0J5A1
Mostly uncharacterized, incl. Coiled-coil domain-containing protein SCD2-like, and Laforin-like, dual specificity phosphatase domain: A0A0E0FFA9, A0A0E0FL66, A0A0E0FT28, A0A0E0FTR5, A0A0E0FWD3, A0A0E0G1M4, A0A0E0GHX1, A0A0E0GLZ9, A0A0E0GTF0, A0A0E0H6A2, A0A0E0H9D9, A0A0E0HQ42, A0A0E0I118, A0A0E0I4J1, A0A0E0IB66, A0A0E0IJL8, A0A0E0IXX1, A0A0E0J1S4, A0A0E0J2H4, A0A0E0J4R7, A0A0E0J5A1
Mixed, incl. Laforin-like, dual specificity phosphatase domain, and DUSP-like superfamily: A0A0E0FT28, A0A0E0FTR5, A0A0E0G1M4, A0A0E0GHX1, A0A0E0H6A2, A0A0E0H9D9, A0A0E0I4J1, A0A0E0IB66, A0A0E0IXX1, A0A0E0J1S4, A0A0E0J4R7
Nucleosome core, and PKMTs methylate histone lysines: A0A0E0FGB4, A0A0E0FGC0, A0A0E0FLV6, A0A0E0FLV8, A0A0E0FQE9, A0A0E0FVL2, A0A0E0FW50, A0A0E0FWP0, A0A0E0FZB1, A0A0E0GBM6, A0A0E0GBZ2, A0A0E0GGW8, A0A0E0GH56, A0A0E0GIR7, A0A0E0GLD6, A0A0E0GQY5, A0A0E0GR87, A0A0E0GXK6, A0A0E0H0X1, A0A0E0H1J6, A0A0E0HEM3, A0A0E0HFK4, A0A0E0HFN0, OrniCp083, A0A0E0HIT7, A0A0E0HKV5, A0A0E0HKV9, A0A0E0HLA4, A0A0E0HP01, A0A0E0HVT9, A0A0E0HYJ8, A0A0E0I206, A0A0E0I207, A0A0E0I3C3, A0A0E0I591, A0A0E0I739, A0A0E0I972, A0A0E0IA80, A0A0E0IAE4, A0A0E0IBM2, A0A0E0IBM3, A0A0E0IC35, A0A0E0IDG3, A0A0E0IDM8, A0A0E0IDM9, A0A0E0IHX2, A0A0E0INI0, A0A0E0IZP5, A0A0E0J6L1, A0A0E0J8C1, A0A0E0JBK9
Structural constituent of chromatin, and PKMTs methylate histone lysines: A0A0E0FGB4, A0A0E0FLV6, A0A0E0FLV8, A0A0E0FQE9, A0A0E0FVL2, A0A0E0FW50, A0A0E0FWP0, A0A0E0FZB1, A0A0E0GBM6, A0A0E0GBZ2, A0A0E0GGW8, A0A0E0GH56, A0A0E0GIR7, A0A0E0GLD6, A0A0E0GQY5, A0A0E0GR87, A0A0E0GXK6, A0A0E0H0X1, A0A0E0H1J6, A0A0E0HEM3, A0A0E0HFN0, OrniCp083, A0A0E0HKV5, A0A0E0HKV9, A0A0E0HLA4, A0A0E0HP01, A0A0E0HVT9, A0A0E0HYJ8, A0A0E0I3C3, A0A0E0I591, A0A0E0I739, A0A0E0I972, A0A0E0IA80, A0A0E0IAE4, A0A0E0IBM2, A0A0E0IBM3, A0A0E0IDG3, A0A0E0IDM8, A0A0E0IDM9, A0A0E0IHX2, A0A0E0INI0, A0A0E0IZP5, A0A0E0J6L1, A0A0E0J8C1, A0A0E0JBK9
Mixed, incl. Nucleosome core, and Histone H3-K27 methylation: A0A0E0FGB4, A0A0E0FLV6, A0A0E0FLV8, A0A0E0FVL2, A0A0E0FW50, A0A0E0FWP0, A0A0E0FZB1, A0A0E0GBM6, A0A0E0GBZ2, A0A0E0GGW8, A0A0E0GH56, A0A0E0GLD6, A0A0E0GQY5, A0A0E0GR87, A0A0E0GXK6, A0A0E0H0X1, A0A0E0HEM3, A0A0E0HFN0, OrniCp083, A0A0E0HP01, A0A0E0HYJ8, A0A0E0I3C3, A0A0E0I739, A0A0E0I972, A0A0E0IA80, A0A0E0IAE4, A0A0E0IBM2, A0A0E0IBM3, A0A0E0IDG3, A0A0E0IDM9, A0A0E0J8C1, A0A0E0JBK9
Mixed, incl. Nucleosome core, and Histone H3-K27 methylation: A0A0E0FGB4, A0A0E0FLV6, A0A0E0FW50, A0A0E0FWP0, A0A0E0GBM6, A0A0E0GBZ2, A0A0E0GGW8, A0A0E0GH56, A0A0E0GLD6, A0A0E0GQY5, A0A0E0GR87, A0A0E0GXK6, A0A0E0H0X1, A0A0E0HEM3, A0A0E0HFN0, OrniCp083, A0A0E0HP01, A0A0E0HYJ8, A0A0E0I739, A0A0E0I972, A0A0E0IA80, A0A0E0IAE4, A0A0E0IBM3, A0A0E0IDG3, A0A0E0IDM9, A0A0E0J8C1, A0A0E0JBK9
Mixed, incl. Histone H3-K27 methylation, and Chromosome: A0A0E0FWP0, A0A0E0GBM6, A0A0E0GBZ2, A0A0E0GGW8, A0A0E0GH56, A0A0E0GLD6, A0A0E0GQY5, A0A0E0GR87, A0A0E0GXK6, A0A0E0H0X1, A0A0E0HFN0, OrniCp083, A0A0E0HP01, A0A0E0HYJ8, A0A0E0I739, A0A0E0I972, A0A0E0IA80, A0A0E0IAE4, A0A0E0IBM3, A0A0E0IDG3, A0A0E0IDM9, A0A0E0JBK9
Mixed, incl. Histone H3-K27 methylation, and jmjN domain: A0A0E0GBM6, A0A0E0GBZ2, A0A0E0GGW8, A0A0E0GH56, A0A0E0GLD6, A0A0E0GQY5, A0A0E0GR87, A0A0E0GXK6, A0A0E0H0X1, A0A0E0HP01, A0A0E0HYJ8, A0A0E0I739, A0A0E0I972, A0A0E0IAE4, A0A0E0IBM3, A0A0E0IDG3, A0A0E0JBK9
Chromatin silencing complex, and jmjN domain: A0A0E0GBM6, A0A0E0GGW8, A0A0E0GLD6, A0A0E0GQY5, A0A0E0GXK6, A0A0E0HP01, A0A0E0HYJ8, A0A0E0I739, A0A0E0I972, A0A0E0IAE4
Mixed, incl. Polycomb protein, VEFS-Box, and Histone-lysine N-methyltransferase, plant: A0A0E0GGW8, A0A0E0GLD6, A0A0E0GXK6, A0A0E0HYJ8, A0A0E0IAE4
Mixed, incl. Laforin-like, dual specificity phosphatase domain, and Transcription regulator Fhl1/FHA1: A0A0E0FTR5, A0A0E0G1M4, A0A0E0H9D9, A0A0E0IB66, A0A0E0J1S4, A0A0E0J4R7
Chromatin silencing complex, and jmjN domain: A0A0E0GBM6, A0A0E0GQY5, A0A0E0HP01, A0A0E0I739, A0A0E0I972
Mixed, incl. Associated with SET domains, and Zinc finger, CCCH-type, TRM13: A0A0E0GBZ2, A0A0E0GH56, A0A0E0GR87, A0A0E0H0X1, A0A0E0IBM3, A0A0E0IDG3, A0A0E0JBK9
Mixed, incl. At5g08430-like, and Histone H4: A0A0E0FWP0, A0A0E0HFN0, OrniCp083, A0A0E0IA80, A0A0E0IDM9
Mixed, incl. At5g08430-like, and Histone H4, conserved site: A0A0E0FGB4, A0A0E0FLV6, A0A0E0FW50, A0A0E0HEM3, A0A0E0J8C1
Mixed, incl. Histone methyltransferase complex subunit ASH2, and PTM/DIR17-like, Tudor domain: A0A0E0GIR7, A0A0E0H1J6, A0A0E0HKV5, A0A0E0HKV9, A0A0E0HLA4, A0A0E0HVT9, A0A0E0I591, A0A0E0INI0, A0A0E0IZP5, A0A0E0J6L1
Domain in SPla and the RYanodine Receptor., and MORF/ORRM1/DAG-like: A0A0E0GIR7, A0A0E0HKV9, A0A0E0HVT9, A0A0E0IZP5, A0A0E0J6L1
Mixed, incl. CENP-T/Histone H4, histone fold, and Chromatin remodeling at centromere: A0A0E0FL51, A0A0E0FVF8, A0A0E0HRS8, A0A0E0HW63, A0A0E0II23
Mixed, incl. Protein TONSOKU, and Snf2, ATP coupling domain: A0A0E0FHE5, A0A0E0G8L9, A0A0E0GC77, A0A0E0GDR0, A0A0E0GDS2, A0A0E0GLB7, A0A0E0GRV2, A0A0E0HNL6, A0A0E0ICF9, A0A0E0ISX3
Mixed, incl. Snf2, ATP coupling domain, and Tetratricopeptide repeat: A0A0E0FHE5, A0A0E0G8L9, A0A0E0GLB7, A0A0E0GRV2, A0A0E0HNL6
